Ribosome 50S subunit in Sagittula P11

Genome GCF_002814095.1 (Alphaproteobacteria); 33 of 33 orthologous groups present.

- RplA, Ribosomal protein L1 (COG0081): CDO87_RS08110 (WP_100928310.1, 232 aa)
- RplB, Ribosomal protein L2 (COG0090): CDO87_RS08015 (WP_100928293.1, 280 aa)
- RplC, Ribosomal protein L3 (COG0087): CDO87_RS08035 (WP_100928297.1, 279 aa)
- RplD, Ribosomal protein L4 (COG0088): CDO87_RS08030 (WP_100928296.1, 205 aa)
- RplE, Ribosomal protein L5 (COG0094): CDO87_RS07935 (WP_100928281.1, 193 aa)
- RplF, Ribosomal protein L6P/L9E (COG0097): CDO87_RS07920 (WP_100928279.1, 177 aa)
- RplI, Ribosomal protein L9 (COG0359): CDO87_RS01360 (WP_100927095.1, 205 aa)
- RplJ, Ribosomal protein L10 (COG0244): CDO87_RS08100 (WP_100928308.1, 172 aa)
- RplK, Ribosomal protein L11 (COG0080): CDO87_RS08115 (WP_005862823.1, 150 aa)
- RplL, Ribosomal protein L7/L12 (COG0222): CDO87_RS08095 (WP_100928307.1, 126 aa)
- RplM, Ribosomal protein L13 (COG0102): CDO87_RS19760 (WP_100930369.1, 152 aa)
- RplN, Ribosomal protein L14 (COG0093): CDO87_RS07945 (WP_023851005.1, 122 aa)
- RplO, Ribosomal protein L15 (COG0200): CDO87_RS07830 (WP_005854878.1, 153 aa)
- RplP, Ribosomal protein L16/L10AE (COG0197): CDO87_RS07995 (WP_005854810.1, 137 aa)
- RplQ, Ribosomal protein L17 (COG0203): CDO87_RS07865 (WP_100928269.1, 138 aa)
- RplR, Ribosomal protein L18 (COG0256): CDO87_RS07915 (WP_100928278.1, 119 aa)
- RplS, Ribosomal protein L19 (COG0335): CDO87_RS08835 (WP_005863529.1, 126 aa)
- RplT, Ribosomal protein L20 (COG0292): CDO87_RS13165 (WP_005855131.1, 121 aa)
- RplU, Ribosomal protein L21 (COG0261): CDO87_RS20240 (WP_100930454.1, 193 aa)
- RplV, Ribosomal protein L22 (COG0091): CDO87_RS08005 (WP_005854806.1, 126 aa)
- RplW, Ribosomal protein L23 (COG0089): CDO87_RS08025 (WP_100928295.1, 98 aa)
- RplX, Ribosomal protein L24 (COG0198): CDO87_RS07940 (WP_100928282.1, 103 aa)
- RplY, Ribosomal protein L25 (general stress protein Ctc) (COG1825): CDO87_RS02950 (WP_100927376.1, 209 aa)
- RpmA, Ribosomal protein L27 (COG0211): CDO87_RS08080 (WP_100928304.1, 1417 aa), CDO87_RS20245 (WP_005857992.1, 89 aa)
- RpmB, Ribosomal protein L28 (COG0227): CDO87_RS14550 (WP_100929442.1, 95 aa)
- RpmC, Ribosomal protein L29 (COG0255): CDO87_RS07955 (WP_005854825.1, 69 aa)
- RpmD, Ribosomal protein L30/L7E (COG1841): CDO87_RS07905 (WP_100928276.1, 62 aa)
- RpmE, Ribosomal protein L31 (COG0254): CDO87_RS08840 (WP_005863531.1, 73 aa)
- RpmF, Ribosomal protein L32 (COG0333): CDO87_RS20060 (WP_100930421.1, 68 aa)
- RpmG, Ribosomal protein L33 (COG0267): CDO87_RS02030 (WP_005856346.1, 55 aa)
- RpmH, Ribosomal protein L34 (COG0230): CDO87_RS07740 (WP_005854912.1, 44 aa)
- RpmI, Ribosomal protein L35 (COG0291): CDO87_RS13160 (WP_005855129.1, 66 aa)
- RpmJ, Ribosomal protein L36 (COG0257): CDO87_RS05030 (WP_005859170.1, 41 aa)
